# Photosynthesis > photophosphorylation > photosystem II > assembly > protein-folding catalyst (FKBP20-2)

Organism: Beta vulgaris
Source: MapMan bin assignment (PLAZA 5.0)

Genes assigned to this bin (1):
- EL10Ac1g00779

Identifier: 1.1.1.3.26
Parent bin: Photosynthesis > photophosphorylation > photosystem II > assembly
